# Protein homeostasis > proteolysis > serine-type peptidase activities > chloroplast Clp-type protease complex > adaptor component ClpF

Organism: Miscanthus sinensis
Source: MapMan bin assignment (PLAZA 5.0)

Genes assigned to this bin (2):
- Misin05G280800
- Misin06G271900

Identifier: 19.4.2.9.7
Parent bin: Protein homeostasis > proteolysis > serine-type peptidase activities > chloroplast Clp-type protease complex
